A KEGG organism pathway
Organism: Acaryochloris sp. 'Moss Beach' (Prokaryotes > Bacteria > Cyanobacteriota > Acaryochloris)
Derived from the reference map by orthology, which does not show that the pathway is active here.

Reaction sequence 1:
1. Pantothenate => D-4'-Phosphopantothenate. ATP + Pantothenate <=> ADP + D-4'-Phosphopantothenate (R03018, EC 2.7.1.33). Catalysed by type III pantothenate kinase: HRE53_04285.
2. D-4'-Phosphopantothenate => (R)-4'-Phosphopantothenoyl-L-cysteine. CTP + D-4'-Phosphopantothenate + L-Cysteine <=> CMP + Diphosphate + (R)-4'-Phosphopantothenoyl-L-cysteine (R04231, EC 6.3.2.5). Catalysed by phosphopantothenoylcysteine decarboxylase / phosphopantothenate---cysteine ligase: coaBC (HRE53_00390).
3. (R)-4'-Phosphopantothenoyl-L-cysteine => Pantetheine 4'-phosphate. (R)-4'-Phosphopantothenoyl-L-cysteine <=> Pantetheine 4'-phosphate + CO2 (R03269, EC 4.1.1.36). Catalysed by phosphopantothenoylcysteine decarboxylase / phosphopantothenate---cysteine ligase: coaBC.
4. Pantetheine 4'-phosphate <=> Dephospho-CoA. ATP + Pantetheine 4'-phosphate <=> Diphosphate + Dephospho-CoA (R03035, EC 2.7.7.3). Catalysed by pantetheine-phosphate adenylyltransferase: coaD (HRE53_16805).
5. Dephospho-CoA => CoA. ATP + Dephospho-CoA <=> ADP + CoA (R00130, EC 2.7.1.24). Catalysed by dephospho-CoA kinase: HRE53_10960.

Reaction sequence 2 (genes listed for only part of it):
1. L-Valine <=> 3-Methyl-2-oxobutanoic acid. L-Valine + 2-Oxoglutarate <=> 3-Methyl-2-oxobutanoic acid + L-Glutamate (R01214, EC 2.6.1.42). Catalysed by branched-chain amino acid aminotransferase: HRE53_14910, HRE53_15820, HRE53_23120.
2. 3-Methyl-2-oxobutanoic acid => 2-Dehydropantoate. 5,10-Methylenetetrahydrofolate + 3-Methyl-2-oxobutanoic acid + H2O <=> Tetrahydrofolate + 2-Dehydropantoate (R01226, EC 2.1.2.11). Catalysed by 3-methyl-2-oxobutanoate hydroxymethyltransferase: panB (HRE53_08010).
3. 2-Dehydropantoate <=> (R)-Pantoate. Reaction R02472. No gene is listed for this step.
4. New starting compound: L-Aspartate => beta-Alanine. L-Aspartate <=> beta-Alanine + CO2 (R00489, EC 4.1.1.11). Catalysed by aspartate 1-decarboxylase: HRE53_09455.
5. (R)-Pantoate + beta-Alanine => Pantothenate. ATP + (R)-Pantoate + beta-Alanine <=> AMP + Diphosphate + Pantothenate (R02473, EC 6.3.2.1). Catalysed by pantoate ligase / CMP/dCMP kinase: HRE53_10195.

Further reactions:
* 3-Aminopropanal => beta-Alanine. 3-Aminopropanal + NAD+ + H2O <=> beta-Alanine + NADH + H+ (R00904, EC 1.2.1.3). Catalysed by aldehyde dehydrogenase (NAD+): HRE53_12515.
* CoA + Apo-[acyl-carrier protein] => Acyl-carrier protein + Adenosine 3',5'-bisphosphate. CoA + Apo-[acyl-carrier protein] <=> Adenosine 3',5'-bisphosphate + Acyl-carrier protein (R01625, EC 2.7.8.-). Catalysed by 4'-phosphopantetheinyl transferase: HRE53_16155.
* Acyl-carrier protein => Pantetheine 4'-phosphate + Apo-[acyl-carrier protein]. Acyl-carrier protein + H2O <=> Pantetheine 4'-phosphate + Apo-[acyl-carrier protein] (R01623, EC 3.1.4.14). Catalysed by acyl carrier protein phosphodiesterase: HRE53_08280.
* Pyruvate => (S)-2-Acetolactate. (S)-2-Acetolactate + CO2 <=> 2 Pyruvate (R00226, EC 2.2.1.6). Catalysed by acetolactate synthase I/II/III large subunit: HRE53_07150, ilvB (HRE53_12375); acetolactate synthase I/III small subunit: ilvN (HRE53_08310).
* (S)-2-Acetolactate => (R)-2,3-Dihydroxy-3-methylbutanoate. (R)-2,3-Dihydroxy-3-methylbutanoate + NADP+ <=> (S)-2-Acetolactate + NADPH + H+ (R04439, EC 1.1.1.86). Catalysed by ketol-acid reductoisomerase: ilvC (HRE53_01745).
* (R)-2,3-Dihydroxy-3-methylbutanoate => 3-Methyl-2-oxobutanoic acid. (R)-2,3-Dihydroxy-3-methylbutanoate <=> 3-Methyl-2-oxobutanoic acid + H2O (R04441, EC 4.2.1.9). Catalysed by dihydroxy-acid dehydratase: ilvD (HRE53_12630).
* Pantetheine => Pantetheine 4'-phosphate. ATP + Pantetheine <=> ADP + Pantetheine 4'-phosphate (R02971, EC 2.7.1.33). Catalysed by type III pantothenate kinase: HRE53_04285.
* N-((R)-Pantothenoyl)-L-cysteine => (R)-4'-Phosphopantothenoyl-L-cysteine. ATP + N-((R)-Pantothenoyl)-L-cysteine <=> ADP + (R)-4'-Phosphopantothenoyl-L-cysteine (R04391, EC 2.7.1.33). Catalysed by type III pantothenate kinase: HRE53_04285.

Name of this pathway: Pantothenate and CoA biosynthesis - Acaryochloris sp. 'Moss Beach'
KEGG pathway acam00770
Class: Metabolism > Metabolism of cofactors and vitamins

Modules complete in this genome:
* Valine/isoleucine biosynthesis, pyruvate => valine / 2-oxobutanoate => isoleucine (M00019)
* Coenzyme A biosynthesis, pantothenate => CoA (M00120)
